Organism: Rudanella paleaurantiibacter. Proteins placed by automatic annotation (unreviewed entries).

Sub-pathway: L-tryptophan from chorismate
Step 2 of 5: anthranilate phosphoribosyltransferase (EC 2.4.2.18). Genes: trpD (F5984_25155, A0A7J5TSI1)
  N-(5-phospho-beta-D-ribosyl)anthranilate + diphosphate = 5-phospho-alpha-D-ribose 1-diphosphate + anthranilate [RHEA:11768]
Step 3 of 5: phosphoribosylanthranilate isomerase (EC 5.3.1.24). Genes: trpF (F5984_25145, A0A7J5TT17), trpF (F5984_13940, A0A7J5TZ78)
  N-(5-phospho-beta-D-ribosyl)anthranilate = 1-(2-carboxyphenylamino)-1-deoxy-D-ribulose 5-phosphate [RHEA:21540]
Step 4 of 5: indole-3-glycerol-phosphate synthase (EC 4.1.1.48). Genes: trpC (F5984_25150, A0A7J5TSB7)
  1-(2-carboxyphenylamino)-1-deoxy-D-ribulose 5-phosphate + H(+) = (1S,2R)-1-C-(indol-3-yl)glycerol 3-phosphate + CO2 + H2O [RHEA:23476]
Step 5 of 5: tryptophan synthase (EC 4.2.1.20). Genes: trpB (F5984_25140, A0A7J5TSB8), trpA (F5984_25135, A0A7J5TSI4), trpB (F5984_13310, A0A7J5TYL5)
  (1S,2R)-1-C-(indol-3-yl)glycerol 3-phosphate + L-serine = D-glyceraldehyde 3-phosphate + L-tryptophan + H2O [RHEA:10532]

Pathway: L-tryptophan biosynthesis (amino-acid biosynthesis) in Rudanella paleaurantiibacter.
